Riboflavin metabolism in Candidatus Filomicrobium marinum
Subsystem of KBase model GCF_000981545.1, a genome-scale metabolic model of Candidatus Filomicrobium marinum. It holds 9 reactions and 7 genes.
The model file names no subsystems; reactions are grouped by the subsystem or pathway that their identifiers have in BiGG, VMH, KEGG or MetaCyc, so a group may be only a fragment of its pathway.

- D-Ribulose5-phosphate -> Formate + H+ + 3-4-dihydroxy-2-butanone4-phosphate in the cytosol. D-ribulose 5-phosphate formate-lyase (L-3,4-dihydroxybutan-2-one 4-phosphate-forming) (EC 4.1.99.12), encoded by YBN1229_RS11775 and YBN1229_RS09815.
- 4--1-D-Ribitylamino-5-aminouracil + 3-4-dihydroxy-2-butanone4-phosphate <-> 2 H2O + Phosphate + H+ + 6-7-Dimethyl-8--1-D-ribityllumazine in the cytosol. 5-amino-6-(D-ribitylamino)uracil butanedionetransferase (EC 2.5.1.78), encoded by YBN1229_RS11780.
- H+ + 2 6-7-Dimethyl-8--1-D-ribityllumazine -> Riboflavin + 4--1-D-Ribitylamino-5-aminouracil in the cytosol. 6,7-Dimethyl-8-(1-D-ribityl)lumazine:6,7-dimethyl-8-(1-D-ribityl)lumazine 2,3-butanediyltransferase (EC 2.5.1.9), encoded by YBN1229_RS11770.
- ATP + Riboflavin <-> ADP + FMN + H+ in the cytosol. ATP:riboflavin 5'-phosphotransferase (EC 2.7.1.26), encoded by YBN1229_RS00665.
- ATP + FMN -> PPi + FAD in the cytosol. ATP:FMN adenylyltransferase (EC 2.7.7.2), encoded by YBN1229_RS00665.
- 3 H2O + GTP -> PPi + Formate + 3 H+ + 2,5-Diamino-6-(5'-phosphoribosylamino)-4-pyrimidineone in the cytosol. GTP 7,8-8,9-dihydrolase (diphosphate-forming) (EC 3.5.4.25), encoded by YBN1229_RS11775 and YBN1229_RS09815.
- H2O + H+ + 2,5-Diamino-6-(5'-phosphoribosylamino)-4-pyrimidineone -> NH3 + 5-Amino-6--5-phosphoribosylaminouracil in the cytosol. 2,5-Diamino-6-hydroxy-4-(5-phosphoribosylamino)-pyrimidine 2-aminohydrolase (EC 3.5.4.26), encoded by YBN1229_RS11765 and YBN1229_RS09830.
- NADP + 5-Amino-6--5-phosphoribitylaminouracil <-> NADPH + H+ + 5-Amino-6--5-phosphoribosylaminouracil in the cytosol. 5-amino-6-(5-phosphoribitylamino)uracil:NADP+ 1'-oxidoreductase (EC 1.1.1.193), encoded by YBN1229_RS11765 and YBN1229_RS09830.
- H2O + 5-Amino-6--5-phosphoribitylaminouracil -> Phosphate + 4--1-D-Ribitylamino-5-aminouracil in the cytosol. pyrimidine phosphatase (EC 3.1.3.-, 3.1.3.104), no gene assigned.